# Protein modification > phosphorylation > TKL protein kinase superfamily > protein kinase (L-lectin)

Organism: Trochodendron aralioides
Source: MapMan bin assignment (PLAZA 5.0)

Genes assigned to this bin (35):
TAR098G0001, TAR357G0006, TAR362G0706, TAR365G0086, TAR365G1245, TAR369G0092, TAR369G0299, TAR369G0397, TAR369G0636, TAR369G0637, TAR369G0974, TAR376G0408, TAR376G0779, TAR381G0663, TAR381G0752, TAR623G0007, TAR623G0175, TAR623G0241, TAR623G1759, TAR624G0029, TAR624G0226, TAR625G0480, TAR626G0329, TAR626G0849, TAR627G0045,
TAR627G1014, TAR629G1100, TAR633G0067, TAR633G0225, TAR633G1379, TAR633G2134, TAR636G1617, TAR636G1652, TAR636G1674, TAR636G2495

Identifier: 18.4.1.19
Parent bin: Protein modification > phosphorylation > TKL protein kinase superfamily
